Organism: Erigeron canadensis
Source: MapMan bin assignment (PLAZA 5.0)

Genes assigned to this bin (4):
ECA232G0705, ECA232G0762, ECA232G1211, ECA240G0913

MapMan bin: External stimuli response > pathogen > effector-triggered immunity (ETI) network > EDS1-PAD4/SAG101 signalling heterodimers > component SAG101
Identifier: 26.9.2.4.3
Parent bin: External stimuli response > pathogen > effector-triggered immunity (ETI) network > EDS1-PAD4/SAG101 signalling heterodimers
